Organism: Solanum lycopersicum
Source: MapMan bin assignment (MapMan store resource 539)

Genes assigned to this bin (8):
LOC101244867, LOC101247117, LOC101257817, LOC101262162, LOC101263965, LOC101264385, Solyc03g031990, Solyc03g032080

MapMan bin: Solute transport > carrier-mediated transport > BART superfamily > AEC family > auxin transporter (PILS)
Identifier: 24.2.5.2.2
Parent bin: Solute transport > carrier-mediated transport > BART superfamily > AEC family
